One subsystem of EMBL GEMs Marinactinospora thermotolerans DSM 45154, a genome-scale metabolic model of Marinactinospora thermotolerans DSM 45154: 6 reactions and 10 genes.
The model file names no subsystems; reactions are grouped by the subsystem or pathway that their identifiers have in BiGG, VMH, KEGG or MetaCyc, so a group may be only a fragment of its pathway.

1. Fumarate reductase / succinate dehydrogenase (irreversible) (periplasmic, membrane potential dissipating)
   Menaquinone 8 [cytosol] + Succinate [cytosol] + 2 H+ [periplasm] => Fumarate [cytosol] + 2 H+ [cytosol] + Menaquinol 8 [cytosol]
   Genes: WP_078763349.1 and WP_078763350.1 and WP_078763351.1

2. Glycerol-3-phosphate dehydrogenase (FAD), EC 1.1.99.5
   Flavin adenine dinucleotide oxidized + Glycerol 3-phosphate => Dihydroxyacetone phosphate + Flavin adenine dinucleotide reduced  (cytosol)
   Genes: WP_078762201.1

3. Gamma-hydroxybutyrate dehydrogenase (NADPH), EC 1.1.1.-, 1.1.1.
   H+ + Nicotinamide adenine dinucleotide phosphate - reduced + Succinic semialdehyde <=> Gamma-hydroxybutyrate + Nicotinamide adenine dinucleotide phosphate  (cytosol)
   Genes: WP_078761861.1

4. Isobutyryl-CoA mutase, EC 5.4.99.13
   Butanoyl-CoA <=> Isobutyryl-CoA  (cytosol)
   Genes: WP_078761425.1 and WP_078764248.1

5. Inositol 2-dehydrogenase, EC 1.1.1.18
   Myo-Inositol + Nicotinamide adenine dinucleotide => H+ + Nicotinamide adenine dinucleotide - reduced + 2-Inosose  (cytosol)
   Genes: WP_078760962.1 or WP_078761379.1

6. Pyruvate,phosphate dikinase., EC 2.7.9.1
   ATP + Phosphate + Pyruvate => AMP + H+ + Phosphoenolpyruvate + Diphosphate  (cytosol)
   Genes: WP_078760207.1

Subsystem: Central Metabolism